# Protein modification > phosphorylation > TKL protein kinase superfamily > receptor-like protein kinase (RLCK-VI)

Organism: Trochodendron aralioides
Source: MapMan bin assignment (PLAZA 5.0)

Genes assigned to this bin (14):
- TAR362G1331
- TAR365G0606
- TAR371G0812
- TAR376G0531
- TAR376G0837
- TAR381G0839
- TAR383G1082
- TAR505G0001
- TAR625G0414
- TAR625G0664
- TAR628G0790
- TAR628G1011
- TAR628G1575
- TAR629G1729

Identifier: 18.4.1.36
Parent bin: Protein modification > phosphorylation > TKL protein kinase superfamily
